Purine and Pyrimidine Biosynthesis in Stanieria cyanosphaera PCC 7437
Subsystem of EMBL GEMs Stanieria cyanosphaera PCC 7437, a genome-scale metabolic model of Stanieria cyanosphaera PCC 7437. It holds 24 reactions and 24 genes.
The model file names no subsystems; reactions are grouped by the subsystem or pathway that their identifiers have in BiGG, VMH, KEGG or MetaCyc, so a group may be only a fragment of its pathway.

1. Adenylosuccinate synthase, EC 6.3.4.4
   L-Aspartate + GTP + IMP => N6-(1,2-Dicarboxyethyl)-AMP + GDP + 2 H+ + Phosphate  (cytosol)
   Genes: WP_015194704.1

2. Adenylsuccinate lyase, EC 4.3.2.2
   N6-(1,2-Dicarboxyethyl)-AMP <=> AMP + Fumarate  (cytosol)
   Genes: WP_015191578.1

3. Adenylosuccinate lyase, EC 4.3.2.2
   (S)-2-[5-Amino-1-(5-phospho-D-ribosyl)imidazole-4-carboxamido]succinate <=> 5-Amino-1-(5-Phospho-D-ribosyl)imidazole-4-carboxamide + Fumarate  (cytosol)
   Genes: WP_015191578.1

4. Phosphoribosylaminoimidazolecarboxamide formyltransferase, EC 2.1.2.3
   10-Formyltetrahydrofolate + 5-Amino-1-(5-Phospho-D-ribosyl)imidazole-4-carboxamide <=> 5-Formamido-1-(5-phospho-D-ribosyl)imidazole-4-carboxamide + 5,6,7,8-Tetrahydrofolate  (cytosol)
   Genes: WP_015193738.1

5. IMP cyclohydrolase, EC 3.5.4.10
   H2O + IMP <=> 5-Formamido-1-(5-phospho-D-ribosyl)imidazole-4-carboxamide  (cytosol)
   Genes: WP_015193738.1

6. Phosphoribosylglycinamide formyltransferase, EC 2.1.2.2
   10-Formyltetrahydrofolate + N1-(5-Phospho-D-ribosyl)glycinamide <=> N2-Formyl-N1-(5-phospho-D-ribosyl)glycinamide + H+ + 5,6,7,8-Tetrahydrofolate  (cytosol)
   Genes: WP_015193186.1 or WP_015193595.1

7. Phosphoribosylformylglycinamidine synthase, EC 6.3.5.3
   ATP + N2-Formyl-N1-(5-phospho-D-ribosyl)glycinamide + L-Glutamine + H2O => ADP + 2-(Formamido)-N1-(5-phospho-D-ribosyl)acetamidine + L-Glutamate + H+ + Phosphate  (cytosol)
   Genes: WP_015193301.1 or WP_015194322.1

8. Phosphoribosylaminoimidazole synthase, EC 6.3.3.1
   ATP + 2-(Formamido)-N1-(5-phospho-D-ribosyl)acetamidine => ADP + 5-amino-1-(5-phospho-D-ribosyl)imidazole + 2 H+ + Phosphate  (cytosol)
   Genes: WP_015194751.1

9. Phosphoribosylaminoimidazole carboxylase, EC 6.3.4.18
   5-amino-1-(5-phospho-D-ribosyl)imidazole + ATP + Bicarbonate => 5-phosphoribosyl-5-carboxyaminoimidazole + ADP + H+ + Phosphate  (cytosol)
   Genes: WP_015194606.1

10. Phosphoribosylaminoimidazole carboxylase (mutase rxn), EC 5.4.99.18
   5-amino-1-(5-phospho-D-ribosyl)imidazole-4-carboxylate <=> 5-phosphoribosyl-5-carboxyaminoimidazole  (cytosol)
   Genes: WP_015194606.1

11. Aspartate carbamoyltransferase, EC 2.1.3.2
   L-Aspartate + Carbamoyl phosphate => N-Carbamoyl-L-aspartate + H+ + Phosphate  (cytosol)
   Genes: WP_015193513.1

12. Dihydroorotase, EC 3.5.2.3
   (S)-Dihydroorotate + H2O <=> N-Carbamoyl-L-aspartate + H+  (cytosol)
   Genes: WP_015193474.1 or WP_015195392.1

13. CTP synthase (glutamine), EC 6.3.4.2
   ATP + L-Glutamine + H2O + UTP => ADP + CTP + L-Glutamate + 2 H+ + Phosphate  (cytosol)
   Genes: WP_015195103.1

14. Dihydoorotic acid dehydrogenase  irreversible, EC 1.3.99.11
   (S)-Dihydroorotate + O2 => Hydrogen peroxide + Orotate  (cytosol)
   Genes: WP_015192618.1

15. Orotate phosphoribosyltransferase, EC 2.4.2.10
   Orotidine 5'-phosphate + Diphosphate <=> Orotate + 5-Phospho-alpha-D-ribose 1-diphosphate  (cytosol)
   Genes: WP_015193941.1 or WP_015194472.1

16. Glutamine phosphoribosyldiphosphate amidotransferase, EC 2.4.2.14
   L-Glutamine + H2O + 5-Phospho-alpha-D-ribose 1-diphosphate => L-Glutamate + Diphosphate + 5-Phospho-beta-D-ribosylamine  (cytosol)
   Genes: WP_015194321.1

17. Phosphoribosylglycinamide synthase, EC 6.3.4.13
   ATP + Glycine + 5-Phospho-beta-D-ribosylamine <=> ADP + N1-(5-Phospho-D-ribosyl)glycinamide + H+ + Phosphate  (cytosol)
   Genes: WP_015194384.1

18. GAR transformylase-T, EC 2.1.2.-
   ATP + Formate + N1-(5-Phospho-D-ribosyl)glycinamide => ADP + N2-Formyl-N1-(5-phospho-D-ribosyl)glycinamide + H+ + Phosphate  (cytosol)
   Genes: WP_015193186.1

19. IMP dehydrogenase, EC 1.1.1.205
   H2O + IMP + NAD+ => H+ + NADH + Xanthosine 5'-phosphate  (cytosol)
   Genes: WP_015191595.1 or WP_015192518.1 or WP_015194556.1

20. GMP synthase, EC 6.3.5.2
   ATP + Ammonium + Xanthosine 5'-phosphate => AMP + GMP + 2 H+ + Diphosphate  (cytosol)
   Genes: WP_015194427.1

21. Guanylate kinase  GMPdATP, EC 2.7.4.8
   DATP + GMP <=> DADP + GDP  (cytosol)

22. GMP synthase, EC 6.3.5.2
   ATP + L-Glutamine + H2O + Xanthosine 5'-phosphate => AMP + L-Glutamate + GMP + 2 H+ + Diphosphate  (cytosol)
   Genes: WP_015194427.1

23. Orotidine-5'-phosphate decarboxylase, EC 4.1.1.23
   H+ + Orotidine 5'-phosphate => CO2 + UMP  (cytosol)
   Genes: WP_015194472.1 or WP_015194600.1

24. Phosphoribosylaminoimidazolesuccinocarboxamide synthase, EC 6.3.2.6
   5-amino-1-(5-phospho-D-ribosyl)imidazole-4-carboxylate + L-Aspartate + ATP => (S)-2-[5-Amino-1-(5-phospho-D-ribosyl)imidazole-4-carboxamido]succinate + ADP + H+ + Phosphate  (cytosol)
   Genes: WP_015194899.1